Folate Metabolism in Staphylococcus simiae CCM 7213
Subsystem of EMBL GEMs Staphylococcus simiae CCM 7213, a genome-scale metabolic model of Staphylococcus simiae CCM 7213. It holds 4 reactions and 3 genes.
The model file names no subsystems; reactions are grouped by the subsystem or pathway that their identifiers have in BiGG, VMH, KEGG or MetaCyc, so a group may be only a fragment of its pathway.

1. Formate-tetrahydrofolate ligase, EC 6.3.4.3
   ATP + Formate + 5,6,7,8-Tetrahydrofolate → 10-Formyltetrahydrofolate + ADP + Phosphate  (cytosol)
   Genes: WP_002462683.1

2. Methenyltetrahydrofolate cyclohydrolase, EC 3.5.4.9
   H2O + 5,10-Methenyltetrahydrofolate ⇌ 10-Formyltetrahydrofolate + H+  (cytosol)
   Genes: WP_002461866.1

3. Glycolaldehyde dehydrogenase, EC 1.2.1.21
   Glycolaldehyde + H2O + NAD+ → Glycolate + 2 H+ + NADH  (cytosol)
   Genes: WP_002464658.1

4. Methylenetetrahydrofolate dehydrogenase (NADP), EC 1.5.1.5
   5,10-Methylenetetrahydrofolate + NADP+ ⇌ 5,10-Methenyltetrahydrofolate + NADPH  (cytosol)
   Genes: WP_002462683.1